Organism: Bifidobacterium myosotis. Proteins placed by automatic annotation (unreviewed entries).

Sub-pathway: AMP from IMP
Step 1 of 2: adenylosuccinate synthase (EC 6.3.4.4). Genes: purA (BMYO_1494, A0A261FIY7)
  IMP + L-aspartate + GTP = N(6)-(1,2-dicarboxyethyl)-AMP + GDP + phosphate + 2 H(+) [RHEA:15753]

Pathway: AMP biosynthesis via de novo pathway (purine metabolism) in Bifidobacterium myosotis.
